Organism: Brunnivagina elsteri CCALA 953. Proteins placed by automatic annotation (unreviewed entries).

Sub-pathway: UMP from uracil
Step 1 of 1: uracil phosphoribosyltransferase (EC 2.4.2.9). Genes: upp (CK510_18340, A0A2A2TFW0)
  UMP + diphosphate = 5-phospho-alpha-D-ribose 1-diphosphate + uracil [RHEA:13017]

Pathway: UMP biosynthesis via salvage pathway (pyrimidine metabolism) in Brunnivagina elsteri CCALA 953.
